EMBL GEMs Mangrovimonas yunxiaonensis LY01: TCA cycle
Organism: Mangrovimonas yunxiaonensis LY01
3 reactions and 4 genes.
The model file names no subsystems; reactions are grouped by the subsystem or pathway that their identifiers have in BiGG, VMH, KEGG or MetaCyc, so a group may be only a fragment of its pathway.

reaction | equation | compartment | EC | gene rule | PMID
PC: Pyruvate carboxylase | ATP + Bicarbonate + Pyruvate -> ADP + H+ + Oxaloacetate + Phosphate | cytosol | 6.4.1.1 | WP_036123354.1 | -
PDHcr: Pyruvate dehydrogenase (dihydrolipoamide dehydrogenase) reversible | NAD+ + Dihydrolipoamide -> H+ + NADH + Lipoamide | cytosol | 1.8.1.4 | WP_036117615.1 or WP_036123117.1 | -
AKGDa: Oxoglutarate dehydrogenase (lipoamide) | 2-Oxoglutarate + H+ + Lipoamide <-> CO2 + S Succinyldihydrolipoamide | cytosol | 1.2.4.2 | WP_036119180.1 | -

Genes: WP_036119180.1, WP_036123354.1, WP_036117615.1, WP_036123117.1